Gut microbiome atlas model msp_0807: Thiamine metabolism
Organism: unclassified Clostridiales 4 (metagenomic species pangenome msp_0807)
10 reactions.
The model file names no subsystems; reactions are grouped by the subsystem or pathway that their identifiers have in BiGG, VMH, KEGG or MetaCyc, so a group may be only a fragment of its pathway.

- ATP + Toxopyrimidine => ADP + 4-Amino-5-phosphomethyl-2-methylpyrimidine in the cytosol. ATP:4-amino-5-hydroxymethyl-2-methylpyrimidine 5-phosphotransferase (EC 2.7.1.49), no gene assigned.
- ATP + 4-Amino-5-phosphomethyl-2-methylpyrimidine <=> ADP + 4-Amino-2-methyl-5-diphosphomethylpyrimidine in the cytosol. ATP:4-amino-2-methyl-5-phosphomethylpyrimidine phosphotransferase (EC 2.7.4.7), no gene assigned.
- H+ + 4-Methyl-5--2-phosphoethyl-thiazole + 4-Amino-2-methyl-5-diphosphomethylpyrimidine <=> PPi + Thiamine phosphate in the cytosol. 2-Methyl-4-amino-5-hydroxymethylpyrimidine-diphosphate:4-methyl-5- (EC 2.5.1.3), no gene assigned.
- H2O + Thiamine phosphate => Phosphate + H+ + Thiamin in the cytosol. thiamin phosphatase, extracellular (EC 3.1.3.-, 3.1.3.2), no gene assigned.
- ATP + Thiamin => AMP + TPP in the cytosol. ATP:thiamin pyrophosphotransferase (EC 2.7.6.2), no gene assigned.
- H2O + TPP => Phosphate + H+ + Thiamine phosphate in the cytosol. Thiamin diphosphate phosphohydrolase (EC 3.6.1.15), no gene assigned.
- ATP + TPP <=> ADP + Thiamin triphosphate in the cytosol. ATP:thiamin pyrophosphotransferase (EC 2.7.4.15, 2.7.6.2), no gene assigned.
- ATP + 4-Methyl-5--2-hydroxyethyl-thiazole => ADP + 4-Methyl-5--2-phosphoethyl-thiazole in the cytosol. ATP:4-methyl-5-(2-hydroxyethyl)-thiazole 2-phosphotransferase (EC 2.7.1.50), no gene assigned.
- Pyruvate + H+ + Glyceraldehyde3-phosphate => CO2 + 1-deoxy-D-xylulose5-phosphate in the cytosol. 1-Deoxy-D-xylulose-5-phosphate pyruvate-lyase (carboxylating) (EC 2.2.1.7), no gene assigned.
- L-Cysteine + C15811 <=> L-Alanine + C15812 in the cytosol. L-cysteine:[ThiI] sulfurtransferase (EC 2.8.1.7), no gene assigned.